Coenzyme A biosynthesis in Flavobacterium fontis

Class: Cofactor biosynthesis. Proteins placed by automatic annotation (unreviewed entries).

Sub-pathway: CoA from (R)-pantothenate
Step 1 of 5: pantothenate kinase (EC 2.7.1.33). Genes: coaX (SAMN05444377_102219, A0A1M4XY17)
  (R)-pantothenate + ATP = (R)-4'-phosphopantothenate + ADP + H(+) [RHEA:16373]
Step 3 of 5: phosphopantothenoylcysteine decarboxylase (EC 4.1.1.36); phosphopantothenate--cysteine ligase (CTP) (EC 6.3.2.5). Genes: coaBC (SAMN05444377_105114, A0A1M5A1N8)
  N-[(R)-4-phosphopantothenoyl]-L-cysteine + H(+) = (R)-4'-phosphopantetheine + CO2 [RHEA:16793]
  (R)-4'-phosphopantothenate + L-cysteine + CTP = N-[(R)-4-phosphopantothenoyl]-L-cysteine + CMP + diphosphate + H(+) [RHEA:19397]
Step 4 of 5: pantetheine-phosphate adenylyltransferase (EC 2.7.7.3). Genes: coaD (SAMN05444377_11521, A0A1M5DH98)
  (R)-4'-phosphopantetheine + ATP + H(+) = 3'-dephospho-CoA + diphosphate [RHEA:19801]
Step 5 of 5: dephospho-CoA kinase (EC 2.7.1.24). Genes: coaE (SAMN05444377_105109, A0A1M5A1M9)
  3'-dephospho-CoA + ATP = ADP + CoA + H(+) [RHEA:18245]
